Organism: Mus musculus (translated from human by orthology)
Evidence: text mining, prediction, high-throughput screens or automatic expansion of pathway diagrams; not curated as such by hand

Text-mined or predicted regulation:
Egf (Pro-epidermal growth factor) acts on [this gene product] [BEL-Large-Corpus; PMID 17081983]
Transcription factors without a cited paper, each regulates transcription of [this gene product]: Ctcf [ARACNe-GTEx, PAZAR, DoRothEA confidence D]; E2f1, E2f4 [PAZAR, ReMap, DoRothEA confidence B]; Egr1, Esr1, Ets1, Foxp1, Hnf4a, Prdm14, Runx1, Spi1, Stat1, Tfap2c [PAZAR, DoRothEA confidence D]; Fos, Gata2 [ENCODE-distal]; Myc [ENCODE-proximal]; Six5 [ReMap, DoRothEA confidence D]
Phosphorylation at Ser247 by Egf [BEL-Large-Corpus; PMID 17081983]
Phosphorylation at Ser322 by Nek2 [PhosphoNetworks]

Target: Serbp1
Identifier: Q9CY58
Protein name: SERPINE1 mRNA-binding protein 1